heme a biosynthesis

Organism: Prunus persica
Source: PpersicaCyc enzyme list, placed on PMN pathways by enzyme name (computationally predicted pathway/genome database)

Identifier: PWY-7856
Pathway class: Heme Biosynthesis
Linked pathways: protoheme -> heme b biosynthesis II (oxygen-independent) -> heme b biosynthesis I (aerobic)
Evidence in the reference record: experimental

Reactions in order:
1. protoheme + (2E,6E)-farnesyl diphosphate + H2O => ferroheme o + diphosphate (EC 2.5.1.141; HEMEOSYN-RXN)
   enzyme: heme o biosynthesis, encoded by Prupe.1G571600
2. ferroheme o + H2O + an oxidized electron carrier => ferroheme i + a reduced two electron carrier (RXN-18428)
   enzyme: heme a synthase, encoded by Prupe.8G086500, Prupe.4G230100
3. ferroheme i + H2O + an oxidized electron carrier => hydroxyferroheme i + a reduced two electron carrier (RXN-18430)
   enzyme: heme a synthase, encoded by Prupe.8G086500, Prupe.4G230100
4. hydroxyferroheme i => ferroheme a + H2O (RXN-18431; spontaneous)

Genes (3): Prupe.1G571600, Prupe.8G086500, Prupe.4G230100
